A KEGG organism pathway
Organism: Littorina saxatilis (Eukaryotes > Animals > other Protostomes > Mollusks)
The steps and any description are KEGG's general ones. This genome's genes are matched to them by orthology.
Only part of this genome's gene assignments is listed here.

Reaction sequence 1:
1) beta-D-Glucose 6-phosphate => D-Glucono-1,5-lactone 6-phosphate. beta-D-Glucose 6-phosphate + NADP+ <=> D-Glucono-1,5-lactone 6-phosphate + NADPH + H+ (R02736, EC 1.1.1.363, 1.1.1.49). Catalysed by glucose-6-phosphate 1-dehydrogenase: 138965449; hexose-6-phosphate dehydrogenase: 138970852. Alternatively: beta-D-Glucose 6-phosphate + NAD+ <=> D-Glucono-1,5-lactone 6-phosphate + NADH + H+ (R10907, EC 1.1.1.363). Catalysed by glucose-6-phosphate 1-dehydrogenase: 138965449.
2) D-Glucono-1,5-lactone 6-phosphate => 6-Phospho-D-gluconate. D-Glucono-1,5-lactone 6-phosphate + H2O <=> 6-Phospho-D-gluconate (R02035, EC 3.1.1.31). Catalysed by 6-phosphogluconolactonase: 138948679; hexose-6-phosphate dehydrogenase: 138970852.
3) 6-Phospho-D-gluconate => D-Ribulose 5-phosphate. 6-Phospho-D-gluconate + NADP+ <=> D-Ribulose 5-phosphate + CO2 + NADPH + H+ (R01528, EC 1.1.1.44). Catalysed by 6-phosphogluconate dehydrogenase: 138978410. Alternatively: 6-Phospho-D-gluconate + NAD+ <=> D-Ribulose 5-phosphate + CO2 + NADH + H+ (R10221, EC 1.1.1.343). Catalysed by 6-phosphogluconate dehydrogenase: 138978410.
4) D-Ribulose 5-phosphate <=> D-Xylulose 5-phosphate (R01529, EC 5.1.3.1). Catalysed by ribulose-phosphate 3-epimerase: 138946926.
5) From the product of step 3: D-Ribulose 5-phosphate <=> D-Ribose 5-phosphate. D-Ribose 5-phosphate <=> D-Ribulose 5-phosphate (R01056, EC 5.3.1.6). Catalysed by ribose 5-phosphate isomerase A: 138982217.
6) D-Ribose 5-phosphate + D-Xylulose 5-phosphate <=> Sedoheptulose 7-phosphate + D-Glyceraldehyde 3-phosphate. Sedoheptulose 7-phosphate + D-Glyceraldehyde 3-phosphate <=> D-Ribose 5-phosphate + D-Xylulose 5-phosphate (R01641, EC 2.2.1.1). Catalysed by transketolase: 138965356.
7) Sedoheptulose 7-phosphate + D-Glyceraldehyde 3-phosphate <=> D-Erythrose 4-phosphate + D-Fructose 6-phosphate (R08575, EC 2.2.1.2). Catalysed by transaldolase: 138960797.
8) D-Erythrose 4-phosphate + D-Xylulose 5-phosphate <=> D-Fructose 6-phosphate + D-Glyceraldehyde 3-phosphate. D-Fructose 6-phosphate + D-Glyceraldehyde 3-phosphate <=> D-Erythrose 4-phosphate + D-Xylulose 5-phosphate (R01067, EC 2.2.1.1). Catalysed by transketolase: 138965356.
9) D-Fructose 6-phosphate <=> alpha-D-Glucose 6-phosphate. alpha-D-Glucose 6-phosphate <=> D-Fructose 6-phosphate (R13199, EC 5.3.1.9). Catalysed by glucose-6-phosphate isomerase: 138962108.
10) alpha-D-Glucose 6-phosphate <=> beta-D-Glucose 6-phosphate (R02739, EC 5.3.1.9). Catalysed by glucose-6-phosphate isomerase: 138962108.

Further reactions:
- D-Fructose 6-phosphate => D-Fructose 1,6-bisphosphate. ATP + D-Fructose 6-phosphate <=> ADP + D-Fructose 1,6-bisphosphate (R00756, EC 2.7.1.11). Catalysed by 6-phosphofructokinase 1: 138979885.
- D-Ribose 5-phosphate <=> 5-Phospho-alpha-D-ribose 1-diphosphate. ATP + D-Ribose 5-phosphate <=> AMP + 5-Phospho-alpha-D-ribose 1-diphosphate (R01049, EC 2.7.6.1). Catalysed by ribose-phosphate pyrophosphokinase: 138968699.
- D-Fructose 1,6-bisphosphate => D-Fructose 6-phosphate. D-Fructose 1,6-bisphosphate + H2O <=> D-Fructose 6-phosphate + Orthophosphate (R00762, EC 3.1.3.11). Catalysed by fructose-1,6-bisphosphatase I: 138958085.
- alpha-D-Glucose 6-phosphate <=> beta-D-Fructose 6-phosphate (R02740, EC 5.3.1.9). Catalysed by glucose-6-phosphate isomerase: 138962108.
- D-Gluconic acid => 6-Phospho-D-gluconate. ATP + D-Gluconic acid <=> ADP + 6-Phospho-D-gluconate (R01737, EC 2.7.1.12). Catalysed by gluconokinase: 138983031.
- D-Glycerate => 2-Phospho-D-glycerate. D-Glycerate + ATP <=> 2-Phospho-D-glycerate + ADP (R08572, EC 2.7.1.165). Catalysed by glycerate 2-kinase: 138964867.
- D-Glucono-1,5-lactone => D-Gluconic acid. D-Glucono-1,5-lactone + H2O <=> D-Gluconic acid (R01519, EC 3.1.1.17). Catalysed by gluconolactonase: 138954611, 138954612.
- D-Ribose <=> D-Ribose 5-phosphate. ATP + D-Ribose <=> ADP + D-Ribose 5-phosphate (R01051, EC 2.7.1.15). Catalysed by ribokinase: 138953431.
- alpha-D-Ribose 1-phosphate <=> D-Ribose 5-phosphate (R01057, EC 5.4.2.2, 5.4.2.7). Catalysed by phosphoglucomutase: 138967032; phosphoglucomutase / phosphopentomutase: 138968847.
- Sedoheptulose => Sedoheptulose 7-phosphate. ATP + Sedoheptulose <=> ADP + Sedoheptulose 7-phosphate (R01844, EC 2.7.1.14). Catalysed by sedoheptulokinase: 138976183.
- 2-Deoxy-D-ribose 1-phosphate <=> 2-Deoxy-D-ribose 5-phosphate (R02749, EC 5.4.2.7). Catalysed by phosphoglucomutase / phosphopentomutase: 138968847.
- 2-Deoxy-D-ribose 5-phosphate <=> D-Glyceraldehyde 3-phosphate. 2-Deoxy-D-ribose 5-phosphate <=> D-Glyceraldehyde 3-phosphate + Acetaldehyde (R01066, EC 4.1.2.4). Catalysed by deoxyribose-phosphate aldolase: 138962470.
- Deoxyribose <=> 2-Deoxy-D-ribose 5-phosphate. 2-Deoxy-D-ribose 5-phosphate + ADP <=> Deoxyribose + ATP (R02750, EC 2.7.1.15). Catalysed by ribokinase: 138953431.

This pathway is Pentose phosphate pathway - Littorina saxatilis.
KEGG pathway lsax00030
Class: Metabolism > Carbohydrate metabolism

Modules complete in this genome:
- Pentose phosphate pathway (Pentose phosphate cycle) (M00004)
- PRPP biosynthesis, ribose-5P => PRPP (M00005)
- Pentose phosphate pathway, oxidative phase, glucose-6P => ribulose-5P (M00006)
- Pentose phosphate pathway, non-oxidative phase, fructose-6P => ribose-5P (M00007)
